MapMan bin: RNA processing > organelle machinery > RNA modification > C-to-U RNA editing > PPR-type RNA editing factor activities > RNA editing factor (SLO2)
Species: Ananas comosus
Database: MapMan bin assignment (PLAZA 5.0)
Identifier: 16.11.3.3.4.2
Parent bin: RNA processing > organelle machinery > RNA modification > C-to-U RNA editing > PPR-type RNA editing factor activities

Genes assigned to this bin (1):
- LOC109723054 (pentatricopeptide repeat-containing protein At2g13600)
